Pathway: Glycosylphosphatidylinositol (GPI)-anchor biosynthesis - Babylonia areolata (ivory shell)
KEGG pathway barl00563
Organism: Babylonia areolata (ivory shell) (Eukaryotes > Animals > other Protostomes > Mollusks)
Genes are placed on KEGG's reference pathway by orthology. The organism may not use every step.
Only part of this genome's gene assignments is listed here.
Class: Metabolism > Glycan biosynthesis and metabolism

Cell surface proteins can be attached to the cell membrane via the glycolipid structure called glycosylphosphatidylinositol (GPI) anchor. Hundreds of GPI-anchored proteins have been identified in many eukaryotes ranging from protozoa and fungi to mammals. All protein-linked GPI anchors share a common core structure, characterized by the substructure Man (a1-4) GlcN (a1-6) myo-inositol-1P-lipid. Biosynthesis of GPI anchors proceeds in three stages: (i) preassembly of a GPI precursor in the ER membrane, (ii) attachment of the GPI to the C-terminus of a newly synthesized protein in the lumen of the ER, and (iii) lipid remodeling and/or carbohydrate side-chain modifications in the ER and the Golgi. Defects of GPI anchor biosynthesis gene result in a genetic disorder, paroxysmal nocturnal hemoglobinuria.

GPI-anchor remodeling (module M00983, complete in this genome)
1. C22970 => C22971. C22970 + H2O <=> C22971 + Hexadecanoic acid (R13398, EC 3.-.-.-). Catalysed by GPI inositol-deacylase: 143292868.
2. C22971 => C22963. C22971 + H2O <=> C22963 + Ethanolamine phosphate (R13399, EC 3.1.-.-). Catalysed by ethanolamine phosphate phosphodiesterase: 143300539.
3. C22963 => C22964. C22963 + H2O <=> C22964 + Unsaturated fatty acid (R13394, EC 3.1.1.-). Catalysed by post-GPI attachment to proteins factor 3: 143294313.
4. C22964 => C22965. Reaction R13396.

GPI-anchor biosynthesis, core oligosaccharide (module M00065, partly present)
1. 1-Phosphatidyl-D-myo-inositol => (GlcNAc)1 (Ino-P)1. UDP-N-acetyl-D-glucosamine + 1-Phosphatidyl-D-myo-inositol <=> UDP + G00143 (R05916, EC 2.4.1.198). Catalysed by phosphatidylinositol N-acetylglucosaminyltransferase subunit A: 143287489; phosphatidylinositol N-acetylglucosaminyltransferase subunit H: 143296305; phosphatidylinositol N-acetylglucosaminyltransferase subunit C: 143275851; phosphatidylinositol N-acetylglucosaminyltransferase subunit Q: 143293370; phosphatidylinositol N-acetylglucosaminyltransferase subunit P: 143287379; dolichol phosphate-mannose biosynthesis regulatory protein: 143289566.
2. (GlcNAc)1 (Ino-P)1 => (GlcN)1 (Ino-P)1. G00143 + H2O <=> G00144 + Acetate (R05917, EC 3.5.1.89). Catalysed by N-acetylglucosaminylphosphatidylinositol deacetylase: 143274594.
3. (GlcN)1 (Ino-P)1 => (GlcN)1 (Ino(acyl)-P)1. Reaction R05918.
4. (GlcN)1 (Ino(acyl)-P)1 => (GlcN)1 (Ino(acyl)-P)1 (Man)1. Dolichyl phosphate D-mannose + G00145 <=> Dolichyl phosphate + G00146 (R05919, EC 2.4.1.-). Catalysed by GPI mannosyltransferase 1 subunit M: 143285516; GPI mannosyltransferase 1 subunit X: 143287492.
5. (GlcN)1 (Ino(acyl)-P)1 (Man)1 <=> (GlcN)1 (Ino(acyl)-P)1 (Man)2. G00146 + Dolichyl phosphate D-mannose <=> G13128 + Dolichyl phosphate (R12350, EC 2.4.1.-). Catalysed by GPI mannosyltransferase 2: 143301245.
6. (GlcN)1 (Ino(acyl)-P)1 (Man)2 <=> (GlcN)1 (Ino(acyl)-P)1 (Man)2 (EtN)1 (P)1. G13128 + Phosphatidylethanolamine <=> G00148 + 1,2-Diacyl-sn-glycerol (R12351, EC 2.7.-.-). Catalysed by GPI ethanolamine phosphate transferase 1: 143300206.
7. (GlcN)1 (Ino(acyl)-P)1 (Man)2 (EtN)1 (P)1 => (GlcN)1 (Ino(acyl)-P)1 (Man)3 (EtN)1 (P)1. Dolichyl phosphate D-mannose + G00148 <=> Dolichyl phosphate + G00149 (R05922, EC 2.4.1.-). Catalysed by GPI mannosyltransferase 3: 143295061.
8. (GlcN)1 (Ino(acyl)-P)1 (Man)3 (EtN)1 (P)1 => (GlcN)1 (Ino(acyl)-P)1 (Man)3 (EtN)2 (P)2. Phosphatidylethanolamine + G00149 <=> 1,2-Diacyl-sn-glycerol + G13044 (R08107, EC 2.7.-.-). Catalysed by GPI ethanolamine phosphate transferase 2/3 subunit F: 143295784.
9. (GlcN)1 (Ino(acyl)-P)1 (Man)3 (EtN)2 (P)2 => (GlcN)1 (Ino(acyl)-P)1 (Man)3 (EtN)3 (P)3. Phosphatidylethanolamine + G13044 <=> 1,2-Diacyl-sn-glycerol + G13152 (R12702, EC 2.7.-.-). Catalysed by GPI ethanolamine phosphate transferase 2/3 subunit F: 143295784; ethanolamine phosphate transferase 2 subunit G: 143295030.

Further reactions
* Dolichyl phosphate D-mannose + (GlcN)1 (Ino(acyl)-P)1 (Man)3 (EtN)1 (P)1 => (GlcN)1 (Ino(acyl)-P)1 (Man)4 (EtN)1 (P)1. Dolichyl phosphate D-mannose + G00149 <=> Dolichyl phosphate + G00140 (R07129, EC 2.4.1.-). Catalysed by GPI mannosyltransferase 4: 143275571.
* (GlcN)1 (Ino(acyl)-P)1 (Man)4 (EtN)1 (P)1 + Phosphatidylethanolamine => (GlcN)1 (Ino(acyl)-P)1 (Man)4 (EtN)2 (P)2. Phosphatidylethanolamine + G00140 <=> 1,2-Diacyl-sn-glycerol + G00141 (R05923, EC 2.7.-.-). Catalysed by GPI ethanolamine phosphate transferase 2/3 subunit F: 143295784.
* (GlcN)1 (Ino(acyl)-P)1 (Man)4 (EtN)2 (P)2 + Phosphatidylethanolamine => (GlcN)1 (Ino(acyl)-P)1 (Man)4 (EtN)3 (P)3. Phosphatidylethanolamine + G00141 <=> 1,2-Diacyl-sn-glycerol + G00151 (R05924, EC 2.7.-.-). Catalysed by GPI ethanolamine phosphate transferase 2/3 subunit F: 143295784; ethanolamine phosphate transferase 2 subunit G: 143295030.
* C22972 => Hexadecanoic acid + C22966. C22972 + H2O <=> C22966 + Hexadecanoic acid (R12687, EC 3.-.-.-). Catalysed by GPI inositol-deacylase: 143292868.
* C22966 => C22967. C22966 + H2O <=> C22967 + Unsaturated fatty acid (R13395, EC 3.1.1.-). Catalysed by post-GPI attachment to proteins factor 3: 143294313.
* (GlcN)1 (Man)3 (EtN)2 (P)2 (protein)1 (Ino-P)1 => (GalNAc)1 (GlcN)1 (Man)3 (EtN)2 (P)2 (protein)1 (Ino-P)1. UDP-N-acetyl-D-galactosamine + G13046 <=> UDP + G13350 (R13390). Catalysed by post-GPI attachment to proteins factor 4: 143296233.

Other genes on the map
* 143300147: GPI-anchor transamidase subunit GAA1 [K05289]
* 143276129: GPI-anchor transamidase subunit K [K05290]
* 143293908: GPI-anchor transamidase subunit S [K05291]
* 143286011: GPI-anchor transamidase subunit T [K05292]
* 143298060: GPI-anchor transamidase subunit U [K05293]

Modules complete in this genome
* GPI-anchor remodeling (M00983)
